Organism: Pseudothermotoga hypogea DSM 11164 = NBRC 106472. Proteins placed by automatic annotation (unreviewed entries).

Sub-pathway: L-homoserine from L-aspartate
Step 1 of 3: aspartate kinase (EC 2.7.2.4). Genes: AJ81_01630 (A0A0X1KP81)
  L-aspartate + ATP = 4-phospho-L-aspartate + ADP [RHEA:23776]

Sub-pathway: L-methionine from L-homocysteine (MetH route)
Step 1 of 1: methionine synthase (EC 2.1.1.13). Genes: AJ81_01625 (A0A0X1KPH6)
  (6S)-5-methyl-5,6,7,8-tetrahydrofolate + L-homocysteine = (6S)-5,6,7,8-tetrahydrofolate + L-methionine [RHEA:11172]

Pathway: L-methionine biosynthesis via de novo pathway (amino-acid biosynthesis) in Pseudothermotoga hypogea DSM 11164 = NBRC 106472.
